EMBL GEMs Desulfomicrobium escambiense DSM 10707: Reactions with no subsystem
Organism: Desulfomicrobium escambiense DSM 10707
12 reactions and 13 genes.

1. Alcohol dehydrogenase (propanol) (ALCD3), EC 1.1.1.202
   NAD+ + 1-Propanol ⇌ H+ + NADH + Propanal  (cytosol)
   Genes: WP_028576589.1 or WP_028578064.1

2. Arsenate reductase (thioredoxin) (ASR2), EC 1.20.4.4
   Arsenate + Reduced thioredoxin → Arsenite + H2O + Oxidized thioredoxin  (cytosol)
   Genes: WP_028577349.1

3. IMP cyclohydrolase (ICH), EC 3.5.4.10
   5-Formamido-1-(5-phospho-D-ribosyl)imidazole-4-carboxamide → H2O + IMP  (cytosol)
   Genes: WP_028576243.1

4. Acetohydroxy acid isomeroreductase (KARA1i), EC 1.1.1.86
   (S)-2-Acetolactate + H+ + NADPH → (R)-2,3-Dihydroxy-3-methylbutanoate + NADP+  (cytosol)
   Genes: WP_028578168.1

5. KDOCT, EC 2.7.7.38
   CTP + 3-Deoxy-D-manno-2-octulosonate → CMP-3-deoxy-D-manno-octulosonate + Diphosphate  (cytosol)
   Genes: WP_028578414.1

6. Phosphoglycerate kinase (PGK_1)
   3-Phospho-D-glyceroyl phosphate + ADP ⇌ 3-Phospho-D-glycerate + ATP  (cytosol)
   Genes: WP_028577359.1

7. SCYSSL (SCYSSL_1)
   2 Reduced glutathione + S-Sulfo-L-cysteine ⇌ L-Cysteine + Oxidized glutathione + H+ + Sulfite  (cytosol)

8. Biomass reaction (Growth)
   0.000215957 10-Formyltetrahydrofolate + 0.497466 L-Alanine + 0.000215957 S-Adenosyl-L-methionine + 0.286451 L-Arginine + 0.233442 L-Asparagine + 0.233442 L-Aspartate + 52.4155 ATP + 0.00504062 Calcium + 0.00504062 Chloride + 0.000557809 CoA + 9.68419e-05 Co2+ + 0.129292 CTP + 0.000686609 Cu2+ + 0.0886878 L-Cysteine + 0.0253397 DATP + 0.0261638 DCTP + 0.0261638 DGTP + 0.0253397 DTTP + 0.000215957 FAD + 0.00650293 Fe2+ + 0.00756142 Fe3+ + 0.254849 L-Glutamine + 0.254849 L-Glutamate + 0.59329 Glycine + 0.208303 GTP + 47.0666 H2O + 0.0917461 L-Histidine + 0.281354 L-Isoleucine + 0.189029 Potassium + 0.436303 L-Leucine + 0.332324 L-Lysine + 0.148832 L-Methionine + 0.00840103 Magnesium + 0.000215957 5,10-Methylenetetrahydrofolate + 0.000669178 Mn2+ + 9.68419e-05 Menaquinol 8 + 0.00177318 NAD+ + 0.000432883 NADP+ + 0.179414 L-Phenylalanine + 0.214074 L-Proline + 0.000215957 Pyridoxal 5'-phosphate + 0.000215957 Riboflavin + 0.208977 L-Serine + 0.004201 Sulfate + 0.000215957 5,6,7,8-Tetrahydrofolate + 0.000215957 Thiamine diphosphate + 0.245675 L-Threonine + 0.0550478 L-Tryptophan + 0.133541 L-Tyrosine + 0.0968419 Undecaprenyl-diphospho-N-acetylmuramoyl-(N-acetylglucosamine)-L-ala-D-glu-meso-2,6-diaminopimeloyl-D-ala-D-ala + 0.139553 UTP + 0.409798 L-Valine + 0.000330231 Zinc → 52.2462 ADP + 52.2462 H+ + 52.242 Phosphate + 0.749462 Diphosphate  (cytosol)

9. Acetaldehyde:ferredoxin oxidoreductase (AOR_CL)
   Acetaldehyde + H2O + Ferredoxin (oxidized form 4:2) → Acetate + 3 H+ + Ferredoxin (reduced form 4:2)  (cytosol)
   Genes: WP_028576197.1

10. Ferredoxin : nadp reductase (FRNDPR2r_1)
   H+ + NADH + 2 NADP+ + Ferredoxin (reduced form 4:2) → NAD+ + 2 NADPH + Ferredoxin (oxidized form 4:2)  (cytosol)
   Genes: WP_028576012.1

11. Pyruvate synthase (POR_2)
   CoA + Pyruvate + Ferredoxin (oxidized form 4:2) ⇌ Acetyl-CoA + CO2 + H+ + Ferredoxin (reduced form 4:2)  (cytosol)
   Genes: WP_028576050.1

12. Nitrogenase (NIT1b_1)
   16 ATP + 16 H2O + 4 Ferredoxin (reduced form 4:2) + Nitrogen → 16 ADP + 6 H+ + H2 + 2 Ammonium + 16 Phosphate + 4 Ferredoxin (oxidized form 4:2)  (cytosol)
   Genes: WP_028577398.1 and WP_028577399.1 and WP_028577402.1